Organism: Secale cereale
Source: MapMan bin assignment (PLAZA 5.0)

Genes assigned to this bin (1):
- GWHGASIY005023

MapMan bin: RNA biosynthesis > RNA polymerase III-dependent transcription > TFIIIc transcription factor complex > component TFC1/Tau95
Identifier: 15.4.4.1
Parent bin: RNA biosynthesis > RNA polymerase III-dependent transcription > TFIIIc transcription factor complex
